Organism: Oenococcus oeni PSU-1, genome GCF_000014385.1 (Bacilli); 3 of 4 orthologous groups of one pathway present.

- ProB, Glutamate 5-kinase (COG0263; EC 2.7.2.11): OEOE_RS04540 (WP_011677585.1, 268 aa)
  L-glutamate + ATP = L-glutamyl 5-phosphate + ADP
- ProA, Gamma-glutamyl phosphate reductase (COG0014; EC 1.2.1.41): OEOE_RS04545 (WP_002824274.1, 420 aa)
  L-glutamate 5-semialdehyde + phosphate + NADP(+) = L-glutamyl 5-phosphate + NADPH + H(+)
- ProC, Pyrroline-5-carboxylate reductase (COG0345; EC 1.5.1.2): OEOE_RS04535 (WP_011677584.1, 261 aa)
  (1) L-proline + NAD(+) = (S)-1-pyrroline-5-carboxylate + NADH + 2 H(+). (2) L-proline + NADP(+) = (S)-1-pyrroline-5-carboxylate + NADPH + 2 H(+)
Not found in this genome: OCDMu (COG2423)

Pathway or system: Proline biosynthesis.
